MapMan bin: DNA damage response > nucleotide excision repair (NER) > multi-functional TFIIh complex > CAK kinase module
Species: Sorghum bicolor
Database: MapMan bin assignment (PLAZA 5.0)
Identifier: 14.6.3.1
Parent bin: DNA damage response > nucleotide excision repair (NER) > multi-functional TFIIh complex
Child terms with annotated genes: DNA damage response > nucleotide excision repair (NER) > multi-functional TFIIh complex > CAK kinase module > scaffolding subunit TFB3 (2); DNA damage response > nucleotide excision repair (NER) > multi-functional TFIIh complex > CAK kinase module > cyclin subunit (1); DNA damage response > nucleotide excision repair (NER) > multi-functional TFIIh complex > CAK kinase module > cyclin-dependent kinase subunit (1)

DNA damage response > nucleotide excision repair (NER) > multi-functional TFIIh complex > CAK kinase module > scaffolding subunit TFB3 (2):
- LOC8062440 (RNA polymerase II transcription factor B subunit 3)
- LOC8072575 (uncharacterized LOC8072575)

DNA damage response > nucleotide excision repair (NER) > multi-functional TFIIh complex > CAK kinase module > cyclin subunit (1):
LOC8060506

DNA damage response > nucleotide excision repair (NER) > multi-functional TFIIh complex > CAK kinase module > cyclin-dependent kinase subunit (1):
LOC8076855
